A KEGG organism pathway
Organism: Desulfosceptrum tomskiensis Tu-874
Genes are placed on KEGG's reference pathway by orthology. The organism may not use every step.
Only part of this genome's gene assignments is listed here.

Genes
- atpA (ACPV0M_09905): F-type H+/Na+-transporting ATPase subunit alpha [K02111; EC 7.1.2.2, 7.2.2.1]
- atpD (ACPV0M_09895): F-type H+/Na+-transporting ATPase subunit beta [K02112; EC 7.1.2.2, 7.2.2.1]

The pathway described above: Photosynthesis - Desulfosceptrum tomskiensis Tu-874
KEGG pathway dtf00195
Class: Metabolism > Energy metabolism
